# Homologous recombination - Salinimicrobium tongyeongense
KEGG pathway sahn03440
Organism: Salinimicrobium tongyeongense (Prokaryotes > Bacteria > Bacteroidota > Salinimicrobium)
Genes are placed on KEGG's reference pathway by orthology. The organism may not use every step.
Only part of this genome's gene assignments is listed here.
Class: Genetic Information Processing > Replication and repair

[Genes]
JRG66_03320: polyribonucleotide nucleotidyltransferase [K00962; EC 2.7.7.8]
ruvC (JRG66_09015): crossover junction endodeoxyribonuclease RuvC [K01159; EC 3.1.21.10]
dnaB (JRG66_03555): replicative DNA helicase [K02314; EC 5.6.2.3]
JRG66_04385: DNA primase [K02316; EC 2.7.7.101]
polA (JRG66_08725): DNA polymerase I [K02335; EC 2.7.7.7]
dnaN (JRG66_00890): DNA polymerase III subunit beta [K02338; EC 2.7.7.7]
holA (JRG66_13200): DNA polymerase III subunit delta [K02340; EC 2.7.7.7]
JRG66_07220: DNA polymerase III subunit delta' [K02341; EC 2.7.7.7]
JRG66_12495: 3'-5' exonuclease [K02342; EC 2.7.7.7]
JRG66_13525: 3'-5' exonuclease [K02342; EC 2.7.7.7]
JRG66_15005: GIY-YIG nuclease family protein [K02342; EC 2.7.7.7]
JRG66_15325: GIY-YIG nuclease family protein [K02342; EC 2.7.7.7]
JRG66_02095: DNA polymerase III subunit gamma/tau [K02343; EC 2.7.7.7]
ruvB (JRG66_05385): Holliday junction branch migration DNA helicase RuvB [K03551; EC 5.6.2.4]
recA (JRG66_06965): recombination protein RecA [K03553]
recO (JRG66_08265): DNA repair protein RecO (recombination protein O) [K03584]
recN (JRG66_15380): DNA repair protein RecN (Recombination protein N) [K03631]
JRG66_02425: RecQ family ATP-dependent DNA helicase [K03654; EC 5.6.2.4]
JRG66_12335: RecQ family ATP-dependent DNA helicase [K03654; EC 5.6.2.4]
recQ (JRG66_14295): DNA helicase RecQ [K03654; EC 5.6.2.4]
recG (JRG66_15180): ATP-dependent DNA helicase RecG [K03655; EC 5.6.2.4]
JRG66_13165: UvrD-helicase domain-containing protein [K03657; EC 5.6.2.4]
priA (JRG66_11340): primosomal protein N' [K04066; EC 5.6.2.4]
recR (JRG66_12480): recombination protein RecR [K06187]
recJ (JRG66_07820): single-stranded-DNA-specific exonuclease [K07462; EC 3.1.-.-]
